RNA processing > organelle machinery > RNA modification > C-to-U RNA editing > PPR-type RNA editing factor activities > RNA editing factor (MEF35)
Capsicum annuum, MapMan bin assignment (PLAZA 5.0)

Identifier: 16.11.3.3.4.25
Parent bin: RNA processing > organelle machinery > RNA modification > C-to-U RNA editing > PPR-type RNA editing factor activities

Genes assigned to this bin (1):
- CAN.G1155.13
